A KEGG organism pathway
Organism: Roseivirga spongicola (Prokaryotes > Bacteria > Bacteroidota > Roseivirga)
The steps and any description are KEGG's general ones. This genome's genes are matched to them by orthology.

[Genes]
- T7867_17130: response regulator [K03413]
- T7867_15125: OmpA family protein [K02557]

Name of this pathway: Bacterial chemotaxis - Roseivirga spongicola
KEGG pathway rsr02030
Class: Cellular Processes > Cell motility
